Organism: Chlamydomonas reinhardtii
Source: MapMan bin assignment (MapMan 3, JGI v5.5)

Genes assigned to this bin (1):
- CHLRE_03g158550v5 (uncharacterized protein)

MapMan bin: DNA > unspecified;DNA > synthesis/chromatin structure;RNA > regulation of transcription > chromatin remodeling factors
Parent bin: DNA > unspecified;DNA > synthesis/chromatin structure;RNA > regulation of transcription
